Phosphatidylethanolamine biosynthesis in Streptomyces bauhiniae

Class: Phospholipid metabolism. Proteins placed by automatic annotation (unreviewed entries).

Sub-pathway: phosphatidylethanolamine from CDP-diacylglycerol
Step 2 of 2: phosphatidylserine decarboxylase (EC 4.1.1.65). Genes: psd (E5083_14765, A0A4Z1D4K5)
  a 1,2-diacyl-sn-glycero-3-phospho-L-serine + H(+) = a 1,2-diacyl-sn-glycero-3-phosphoethanolamine + CO2 [RHEA:20828]
